Organism: Musa acuminata
Source: MapMan bin assignment (PLAZA 5.0)

Subgroup 1 (18):
Ma01_g03900, Ma06_g02300, Ma08_g07240, Ma06_g31030, Ma04_g30360, Ma09_g11700, Ma08_g07280, Ma11_g24270, Ma08_g07310, Ma04_g40130, Ma04_g30350, Ma05_g28730, Ma11_g08170, Ma07_g01920, Ma07_g01930, Ma04_g40140, Ma09_g21600, Ma04_g30340

Subgroup 2 (23):
Ma01_g15730, Ma01_g15790, Ma01_g20250, Ma01_g21930, Ma02_g02790, Ma02_g04890, Ma02_g16470, Ma02_g18800, Ma03_g32540, Ma03_g32560, Ma04_g02550, Ma04_g15060, Ma05_g05890, Ma05_g09590, Ma06_g07200, Ma07_g10010, Ma08_g02240, Ma08_g02280, Ma08_g33470, Ma09_g00390, Ma09_g21600, Ma09_g29700, Ma11_g13520

MapMan bin: Protein modification > phosphorylation > TKL protein kinase superfamily > G-Lectin protein kinase families
Identifier: 18.4.1.24
Parent bin: Protein modification > phosphorylation > TKL protein kinase superfamily
Child terms with annotated genes: Protein modification > phosphorylation > TKL protein kinase superfamily > G-Lectin protein kinase families > protein kinase (SD-1) (18); Protein modification > phosphorylation > TKL protein kinase superfamily > G-Lectin protein kinase families > protein kinase (SD-2) (23)
